Pinene, camphor and geraniol degradation - Deinococcus aquaticus
KEGG pathway daqu00907
Organism: Deinococcus aquaticus (Prokaryotes > Bacteria > Deinococcota > Deinococcus)
Derived from the reference map by orthology, which does not show that the pathway is active here.
Class: Metabolism > Metabolism of terpenoids and polyketides

## Reactions
- 7-Methyl-3-oxo-6-octenoyl-CoA => 5-Methylhex-4-enoyl-CoA. 7-Methyl-3-oxo-6-octenoyl-CoA + CoA <=> 5-Methylhex-4-enoyl-CoA + Acetyl-CoA (R08091, EC 2.3.1.16). Catalysed by acetyl-CoA acyltransferase: M8445_00615.
- 5-Methyl-3-oxo-4-hexenoyl-CoA => 3-Methylcrotonyl-CoA. 5-Methyl-3-oxo-4-hexenoyl-CoA + CoA <=> 3-Methylcrotonyl-CoA + Acetyl-CoA (R08095, EC 2.3.1.16). Catalysed by acetyl-CoA acyltransferase: M8445_00615.
